A KEGG organism pathway
Organism: Thiomicrolovo sulfuroxydans (Prokaryotes > Bacteria > Campylobacterota > Thiomicrolovo)
Genes are placed on KEGG's reference pathway by orthology. The organism may not use every step.
Only part of this genome's gene assignments is listed here.

Reaction sequence 1:
Step 1: Acetyl-CoA <=> Acetyl phosphate. Acetyl-CoA + Orthophosphate <=> CoA + Acetyl phosphate (R00230, EC 2.3.1.8). Catalysed by phosphate acetyltransferase: pta (LOH54_00685).
Step 2: Acetyl phosphate <=> Acetate. ATP + Acetate <=> ADP + Acetyl phosphate (R00315, EC 2.7.2.1). Catalysed by acetate kinase: LOH54_00680.

Further reactions:
Pyruvate <=> Acetyl-CoA. 2 Reduced ferredoxin + Acetyl-CoA + CO2 + 2 H+ <=> 2 Oxidized ferredoxin + Pyruvate + CoA (R01196, EC 1.2.7.1, 1.2.7.11). Catalysed by pyruvate ferredoxin oxidoreductase alpha subunit: LOH54_01005; pyruvate ferredoxin oxidoreductase beta subunit: LOH54_01010; pyruvate ferredoxin oxidoreductase delta subunit: LOH54_01000; pyruvate ferredoxin oxidoreductase gamma subunit: LOH54_00995; 2-oxoglutarate/2-oxoacid ferredoxin oxidoreductase subunit alpha: LOH54_06710, LOH54_09335; 2-oxoglutarate/2-oxoacid ferredoxin oxidoreductase subunit beta: LOH54_06705, LOH54_09330; pyruvate-ferredoxin/flavodoxin oxidoreductase: nifJ (LOH54_10445).
Pyruvate <=> Acetyl-CoA. Pyruvate + CoA + Oxidized flavodoxin <=> Acetyl-CoA + CO2 + Reduced flavodoxin (R10866, EC 1.2.8.1). Catalysed by pyruvate-ferredoxin/flavodoxin oxidoreductase: nifJ; pyruvate synthase (flavodoxin) subunit A: LOH54_01005; pyruvate synthase (flavodoxin) subunit B: LOH54_01010; pyruvate synthase (flavodoxin) subunit C: LOH54_00995; pyruvate synthase (flavodoxin) subunit D: LOH54_01000.
(S)-Malate <=> Pyruvate + CO2. (S)-Malate + NADP+ <=> Pyruvate + CO2 + NADPH + H+ (R00216, EC 1.1.1.40). Catalysed by malate dehydrogenase (oxaloacetate-decarboxylating)(NADP+): LOH54_12375.
Oxaloacetate <=> (S)-Malate. (S)-Malate + NAD+ <=> Oxaloacetate + NADH + H+ (R00342, EC 1.1.1.37). Catalysed by malate dehydrogenase: mdh (LOH54_06740).
Pyruvate <=> Phosphoenolpyruvate. ATP + Pyruvate + H2O <=> AMP + Phosphoenolpyruvate + Orthophosphate (R00199, EC 2.7.9.2). Catalysed by pyruvate, water dikinase: ppsA (LOH54_01610).
Phosphoenolpyruvate => Pyruvate. ATP + Pyruvate <=> ADP + Phosphoenolpyruvate (R00200, EC 2.7.1.40). Catalysed by pyruvate kinase: pyk (LOH54_00050), LOH54_09045.
Acetyl phosphate => Acetate. Acetyl phosphate + H2O <=> Acetate + Orthophosphate (R00317, EC 3.6.1.7). Catalysed by acylphosphatase: LOH54_04340.
Acetate <=> Acetyl adenylate. ATP + Acetate <=> Diphosphate + Acetyl adenylate (R00316, EC 6.2.1.1). Catalysed by acetyl-CoA synthetase: acs (LOH54_09500).
Acetyl adenylate <=> Acetyl-CoA. Acetyl adenylate + CoA <=> AMP + Acetyl-CoA (R00236, EC 6.2.1.1). Catalysed by acetyl-CoA synthetase: acs.
Acetyl-CoA => (R)-2-Hydroxybutane-1,2,4-tricarboxylate. Acetyl-CoA + H2O + 2-Oxoglutarate <=> (R)-2-Hydroxybutane-1,2,4-tricarboxylate + CoA (R00271, EC 2.3.3.14). Catalysed by homocitrate synthase NifV: nifV (LOH54_08165).
Pyruvate => Oxaloacetate. ATP + Pyruvate + HCO3- <=> ADP + Orthophosphate + Oxaloacetate (R00344, EC 6.4.1.1). Catalysed by pyruvate carboxylase subunit A: LOH54_07555; pyruvate carboxylase subunit B: LOH54_03765.
Acetyl-CoA => Malonyl-CoA. ATP + Acetyl-CoA + HCO3- <=> ADP + Orthophosphate + Malonyl-CoA (R00742, EC 6.4.1.2). Catalysed by acetyl-CoA carboxylase, biotin carboxylase subunit: LOH54_12340; acetyl-CoA carboxylase carboxyl transferase subunit alpha: accA (LOH54_02315); acetyl-CoA carboxylase carboxyl transferase subunit beta: accD (LOH54_05670); acetyl-CoA carboxylase biotin carboxyl carrier protein: accB (LOH54_12335).
Acetyl-CoA => alpha-Isopropylmalate. alpha-Isopropylmalate + CoA <=> Acetyl-CoA + 3-Methyl-2-oxobutanoic acid + H2O (R01213, EC 2.3.3.13). Catalysed by 2-isopropylmalate synthase: leuA (LOH54_02220), LOH54_08575.
Oxaloacetate <=> Phosphoenolpyruvate. ATP + Oxaloacetate <=> ADP + Phosphoenolpyruvate + CO2 (R00341, EC 4.1.1.49). Catalysed by phosphoenolpyruvate carboxykinase (ATP): pckA (LOH54_03090).
Phosphoenolpyruvate => Pyruvate. Nucleoside triphosphate + Pyruvate <=> NDP + Phosphoenolpyruvate (R02320, EC 2.7.1.40). Catalysed by pyruvate kinase: pyk, LOH54_09045.
Oxaloacetate => Pyruvate. Oxaloacetate + 2 Sodium cation <=> Pyruvate + CO2 + 2 Sodium cation (R12212, EC 7.2.4.2). Catalysed by carboxybiotin decarboxylase: LOH54_03770.
(S)-Malate <=> Fumarate. (S)-Malate <=> Fumarate + H2O (R01082, EC 4.2.1.2). Catalysed by fumarate hydratase, class II: fumC (LOH54_06735).
Ethanol <=> Acetaldehyde. Ethanol + NADP+ <=> Acetaldehyde + NADPH + H+ (R00746, EC 1.1.1.2). Catalysed by alcohol dehydrogenase (NADP+): LOH54_02780.
(R)-S-Lactoylglutathione => (R)-Lactate. (R)-S-Lactoylglutathione + H2O <=> Glutathione + (R)-Lactate (R01736, EC 3.1.2.6). Catalysed by hydroxyacylglutathione hydrolase: LOH54_07335.

This pathway is Pyruvate metabolism - Thiomicrolovo sulfuroxydans.
KEGG pathway tsul00620
Class: Metabolism > Carbohydrate metabolism

Modules complete in this genome:
Phosphate acetyltransferase-acetate kinase pathway, acetyl-CoA => acetate (M00579)
Pyruvate oxidation, pyruvate => acetyl-CoA (M00307)
